# Adherens junction - Molossus molossus (Pallas's mastiff bat)
KEGG pathway mmf04520
Organism: Molossus molossus (Pallas's mastiff bat) (Eukaryotes > Animals > Mammals > Chiroptera)
Projected from a reference pathway through KEGG orthologs, so not all of it need apply to this organism.
Class: Cellular Processes > Cellular community - eukaryotes

Cell-cell adherens junctions (AJs), the most common type of intercellular adhesions, are important for maintaining tissue architecture and cell polarity and can limit cell movement and proliferation. At AJs, E-cadherin serves as an essential cell adhesion molecules (CAMs). The cytoplasmic tail binds beta-catenin, which in turn binds alpha-catenin. Alpha-catenin is associated with F-actin bundles directly and indirectly. The integrity of the cadherin-catenin complex is negatively regulated by phosphorylation of beta-catenin by receptor tyrosine kinases (RTKs) and cytoplasmic tyrosine kinases (Fer, Fyn, Yes, and Src), which leads to dissociation of the cadherin-catenin complex. Integrity of this complex is positively regulated by beta -catenin phosphorylation by casein kinase II, and dephosphorylation by protein tyrosine phosphatases. Changes in the phosphorylation state of beta-catenin affect cell-cell adhesion, cell migration and the level of signaling beta-catenin. Wnt signaling acts as a positive regulator of beta-catenin by inhibiting beta-catenin degradation, which stabilizes beta-catenin, and causes its accumulation. Cadherin may acts as a negative regulator of signaling beta-catenin as it binds beta-catenin at the cell surface and thereby sequesters it from the nucleus. Nectins also function as CAMs at AJs, but are more highly concentrated at AJs than E-cadherin. Nectins transduce signals through Cdc42 and Rac, which reorganize the actin cytoskeleton, regulate the formation of AJs, and strengthen cell-cell adhesion.

Interactions and regulation (reference wiring, genes placed by orthology)
- NECTIN1 group (NECTIN1, NECTIN2, NECTIN3, NECTIN4) binds NECTIN1 group.
- NECTIN1 group activates PARD3.
- NECTIN1 group acts indirectly on SRC.
- SRC activates FARP2 by phosphorylation.
- SRC acts indirectly on RAC1/RAC2/RAC3.
- FARP2 activates CDC42/118638912 [CDC42].
- CDC42/118638912 [CDC42] activates WASL, WAS and IQGAP1.
- CDC42/118638912 [CDC42] acts indirectly on RAC1/RAC2/RAC3.
- WASL activates ACTB/ACTG1.
- ACTB/ACTG1 binds ACTN1/ACTN4, VCL, TJP1 and CTNNA1 group (CTNNA1, CTNNA2, CTNNA3, 118630561 [CTNNA]).
- ACTN1/ACTN4 binds LMO7 and SSX2IP.
- LMO7 binds AFDN.
- AFDN binds NECTIN1 group.
- AFDN activates ACTB/ACTG1.
- SSX2IP binds AFDN.
- CTNNA1 group binds ACTN1/ACTN4, VCL and CTNNB1.
- VCL binds SORBS1.
- SORBS1 binds AFDN.
- WAS activates ACTB/ACTG1.
- IQGAP1 activates ACTB/ACTG1.
- RAC1/RAC2/RAC3 activates IQGAP1 and the complex of WASF2/WASF1/WASF3 + BAIAP2.
- The complex of WASF2/WASF1/WASF3 + BAIAP2 activates ACTB/ACTG1.
- CTNND1 activates RAC1 group (RAC1, CDC42, RAC2, RAC3, 118638912 [CDC42]).
- RAC1 group inhibits IQGAP1.
- ACP1 activates CTNNB1 by dephosphorylation.
- PTPRM activates CTNNB1 and CTNND1 by dephosphorylation.
- CDH1 binds CDH1 and CTNNB1.
- CSNK2A1 group (CSNK2A1, CSNK2A2, CSNK2B, 118624312 [CSNK2A]) activates CTNNB1 by phosphorylation.
- RHOA activates ACTB/ACTG1.
- PTPRB activates CTNNB1 by dephosphorylation.
- PTPRF activates CTNNB1 by dephosphorylation.
- PTPN1 activates CTNNB1 by dephosphorylation.
- PTPN6 activates CTNND1 by dephosphorylation.
- PTPRJ activates CTNND1 by dephosphorylation.
- CTNND1 inhibits RHOA.
- TCF7 group (TCF7, TCF7L1, TCF7L2, LEF1) binds CTNNB1.
- IGF1R inhibits CTNNB1 by phosphorylation.
- CTNNB1 activates CTNNB1.
- CDH1 dissociates from CDH1 and CTNNB1.
- IQGAP1 inhibits CTNNB1.
- SRC inhibits CTNNB1 by phosphorylation.
- YES1 inhibits CTNND1 by phosphorylation.
- YES1 activates FYN and FER by phosphorylation.
- FER inhibits CTNNB1 and CTNND1 by phosphorylation.
- FYN inhibits CTNNB1 and CTNND1 by phosphorylation.
- CTNNA1 group dissociates from CTNNB1 and ACTB/ACTG1.
- CTNNA1 group binds TJP1 and AFDN.
- ACTB/ACTG1 binds AFDN.
- CDH5 binds CDH5.
- CDH5 binds CTNNB1.
- CTNNB1 binds CCM2.
- CCM2 binds PDCD10 and SMURF2/SMURF1.
- SMURF2/SMURF1 inhibits RHOA by ubiquitination.
- RHOA activates ROCK1/ROCK2.
- ROCK1/ROCK2 activates MYL2 group (MYL2, MYL5, MYL7, MYL9, MYL10, MYL11, 118618154 [MYL12], 118620838 [MYL12]) by phosphorylation.
- MET inhibits CTNND1 and CTNNB1 by phosphorylation.
- EGFR/ERBB2 inhibits CTNND1 and CTNNB1 by phosphorylation.
- EGFR/ERBB2 acts indirectly on MAPK1/MAPK3.
- MAPK1/MAPK3 acts indirectly on SNAI2.
- FGFR1 acts indirectly on SNAI1.
- TGFBR2/TGFBR1 acts indirectly on SNAI1 and the complex of SMAD4 + SMAD3.
- HEG1 binds KRIT1.
- KRIT1 binds CCM2 and RAP1A/RAP1B.
- RAP1A/RAP1B binds the complex of RASIP1 + RADIL.
- ARHGAP29 binds RASIP1.
- ARHGAP29 inhibits RHOA.
- RASIP1 binds the complex of RASIP1 + RADIL.
- MAP3K7 activates NLK by phosphorylation.

Genes
- INSR (118615134): insulin receptor [K04527; EC 2.7.10.1]
- CTNNA1 (118615159): catenin alpha-1 [K05691]
- RADIL (118615486): LOW QUALITY PROTEIN: ras-associating and dilute domain-containing protein [K26418]
- ACTB (118616016): actin, cytoplasmic 1 [K05692]
- RAC1 (118616519): ras-related C3 botulinum toxin substrate 1 [K04392]
- PARD3 (118616553): partitioning defective 3 homolog isoform X1 [K04237]
- HEG1 (118616955): protein HEG homolog 1 [K24472]
- PDCD10 (118617138): programmed cell death protein 10 isoform X1 [K18269]
- NECTIN3 (118617232): nectin-3 isoform X1 [K06592]
- 118618154: myosin regulatory light chain 12B isoform X1 [K12757]
- SMAD4 (118618177): mothers against decapentaplegic homolog 4 isoform X1 [K04501]
- PTPN1 (118618192): tyrosine-protein phosphatase non-receptor type 1 isoform X1 [K05696; EC 3.1.3.48]
- PTPRM (118618339): receptor-type tyrosine-protein phosphatase mu isoform X1 [K05693; EC 3.1.3.48]
- SRC (118618720): proto-oncogene tyrosine-protein kinase Src isoform X1 [K05704; EC 2.7.10.2]
- ROCK1 (118618764): rho-associated protein kinase 1 isoform X1 [K04514; EC 2.7.11.39]
- YES1 (118618928): tyrosine-protein kinase Yes [K05705; EC 2.7.10.2]
- MYL9 (118619007): myosin regulatory light polypeptide 9 [K12755]
- CSNK2A1 (118619034): casein kinase II subunit alpha isoform X1 [K03097; EC 2.7.11.1]
- SNAI1 (118619095): zinc finger protein SNAI1 [K05707]
- MYL7 (118619795): myosin regulatory light chain 2, atrial isoform [K12754]
- WASL (118619836): neural Wiskott-Aldrich syndrome protein isoform X1 [K23612]
- MET (118619859): hepatocyte growth factor receptor [K05099; EC 2.7.10.1]
- CCM2 (118619895): cerebral cavernous malformations 2 protein isoform X1 [K26416]
- KRIT1 (118619979): krev interaction trapped protein 1 isoform X1 [K17705]
- EGFR (118620077): epidermal growth factor receptor [K04361; EC 2.7.10.1]
- 118620838: myosin regulatory light polypeptide 9-like isoform X1 [K12757]
- FYN (118620959): tyrosine-protein kinase Fyn isoform X1 [K05703; EC 2.7.10.2]
- AFDN (118621052): afadin isoform X1 [K05702]
- MAP3K7 (118621083): mitogen-activated protein kinase kinase kinase 7 isoform X1 [K04427; EC 2.7.11.25]
- WASF1 (118621275): wiskott-Aldrich syndrome protein family member 1 [K05753]
- CSNK2B (118621680): casein kinase II subunit beta [K03115]
- FGFR1 (118622697): fibroblast growth factor receptor 1 isoform X1 [K04362; EC 2.7.10.1]
- LMO7 (118622737): LIM domain only protein 7 isoform X1 [K06084]
- PTPRB (118623439): receptor-type tyrosine-protein phosphatase beta isoform X1 [K05694; EC 3.1.3.48]
- PTPN6 (118623590): tyrosine-protein phosphatase non-receptor type 6 isoform X1 [K05697; EC 3.1.3.48]
- RAC2 (118624097): ras-related C3 botulinum toxin substrate 2 [K07860]
- EP300 (118624243): histone acetyltransferase p300 isoform X1 [K04498; EC 2.3.1.48]
- 118624312: LOW QUALITY PROTEIN: casein kinase II subunit alpha-like [K03097; EC 2.7.11.1]
- WASF3 (118624578): wiskott-Aldrich syndrome protein family member 3 isoform X1 [K06083]
- RAP1B (118624733): ras-related protein Rap-1b [K07836]
- FARP2 (118625167): FERM, ARHGEF and pleckstrin domain-containing protein 2 [K06082]
- CDC42 (118626070): cell division control protein 42 homolog [K04393]
- SSX2IP (118626117): afadin- and alpha-actinin-binding protein isoform X1 [K06085]
- PTPRF (118626270): receptor-type tyrosine-protein phosphatase F isoform X1 [K05695; EC 3.1.3.48]
- ACTN1 (118626336): alpha-actinin-1 isoform X1 [K05699]
- ARHGAP29 (118626875): rho GTPase-activating protein 29 [K20644]
- WASF2 (118627108): wiskott-Aldrich syndrome protein family member 2 [K05748]
- NECTIN1 (118627797): nectin-1 [K06081]
- CTNND1 (118627883): catenin delta-1 [K05690]
- PTPRJ (118628307): receptor-type tyrosine-protein phosphatase eta [K05698; EC 3.1.3.48]
- TGFBR1 (118629403): TGF-beta receptor type-1 [K04674; EC 2.7.11.30]
- 118630561: catenin alpha-2-like [K05691]
- TCF7L1 (118630569): transcription factor 7-like 1 [K04490]
- ROCK2 (118630612): rho-associated protein kinase 2 isoform X1 [K17388; EC 2.7.11.39]
- CTNNA2 (118630851): catenin alpha-2 [K05691]
- ACP1 (118630887): low molecular weight phosphotyrosine protein phosphatase isoform X1 [K14394; EC 3.1.3.2, 3.1.3.48]
- SNAI2 (118631621): zinc finger protein SNAI2 [K05706]
- SORBS1 (118632021): sorbin and SH3 domain-containing protein 1 [K06086]
- TCF7L2 (118632022): transcription factor 7-like 2 isoform X1 [K04491]
- CTNNA3 (118632133): catenin alpha-3 [K05691]
- VCL (118632224): vinculin isoform X1 [K05700]
- CTNNB1 (118632900): catenin beta-1 [K02105]
- RHOA (118632939): transforming protein RhoA [K04513]
- TGFBR2 (118633307): TGF-beta receptor type-2 [K04388; EC 2.7.11.30]
- NLK (118633768): serine/threonine-protein kinase NLK isoform X1 [K04468; EC 2.7.11.24]
- ERBB2 (118633888): receptor tyrosine-protein kinase erbB-2 [K05083; EC 2.7.10.1]
- SMURF2 (118633915): E3 ubiquitin-protein ligase SMURF2 isoform X1 [K04678; EC 2.3.2.26]
- RAC3 (118634237): ras-related C3 botulinum toxin substrate 3 isoform X1 [K07861]
- BAIAP2 (118634599): brain-specific angiogenesis inhibitor 1-associated protein 2 isoform X1 [K05627]
- ACTG1 (118635031): actin, cytoplasmic 2 [K05692]
- WAS (118635814): wiskott-Aldrich syndrome protein [K05747]
- RAP1A (118637043): ras-related protein Rap-1A [K04353]
- NECTIN4 (118637326): nectin-4 isoform X1 [K06593]
- LEF1 (118637343): lymphoid enhancer-binding factor 1 isoform X1 [K04492]
- ACTN4 (118638454): alpha-actinin-4 isoform X1 [K05699]
- SMAD3 (118638472): mothers against decapentaplegic homolog 3 [K23605]
- NECTIN2 (118638715): nectin-2 isoform X1 [K06531]
- CSNK2A2 (118638755): casein kinase II subunit alpha' isoform X1 [K03097; EC 2.7.11.1]
- 118638912: LOW QUALITY PROTEIN: cell division control protein 42 homolog [K04393]
- RASIP1 (118639141): ras-interacting protein 1 isoform X1 [K26417]
- CDH1 (118639271): cadherin-1 [K05689]
- CDH5 (118639515): cadherin-5 [K06533]
- MYL2 (118640015): myosin regulatory light chain 2, ventricular/cardiac muscle isoform [K10351]
- MAPK1 (118640210): mitogen-activated protein kinase 1 [K04371; EC 2.7.11.24]
- IGF1R (118640813): insulin-like growth factor 1 receptor [K05087; EC 2.7.10.1]
- TJP1 (118640827): tight junction protein ZO-1 isoform X1 [K05701]
- IQGAP1 (118640887): ras GTPase-activating-like protein IQGAP1 isoform X1 [K16848]
- FER (118641542): tyrosine-protein kinase Fer isoform X1 [K08889; EC 2.7.10.2]
- CREBBP (118641604): CREB-binding protein isoform X1 [K04498; EC 2.3.1.48]
- MYL5 (118641672): myosin light chain 5 [K12753]
- MAPK3 (118642307): mitogen-activated protein kinase 3 isoform X1 [K04371; EC 2.7.11.24]
- MYL11 (118642335): myosin regulatory light chain 2, skeletal muscle isoform [K12758]
- MYL10 (118642507): myosin regulatory light chain 10 [K12756]
- SMURF1 (118643609): E3 ubiquitin-protein ligase SMURF1 isoform X1 [K04678; EC 2.3.2.26]
- TCF7 (118643629): transcription factor 7 isoform X1 [K02620]

Related pathways
- MAPK signaling pathway; Cytokine-cytokine receptor interaction; Wnt signaling pathway; TGF-beta signaling pathway; Tight junction; Regulation of actin cytoskeleton
